# Fructose and mannose metabolism - Janibacter alittae
KEGG pathway jai00051
Organism: Janibacter alittae (Prokaryotes > Bacteria > Actinomycetota > Janibacter)
Genes are placed on KEGG's reference pathway by orthology. The organism may not use every step.
Only part of this genome's gene assignments is listed here.
Class: Metabolism > Carbohydrate metabolism

[GDP-Man biosynthesis, Fru-6P => GDP-Man (module M01000, complete in this genome)]
1) D-Fructose 6-phosphate <=> D-Mannose 6-phosphate. D-Mannose 6-phosphate <=> D-Fructose 6-phosphate (R00772, EC 5.3.1.8). Catalysed by mannose-6-phosphate isomerase: V1351_01240.
2) D-Mannose 6-phosphate <=> D-Mannose 1-phosphate (R01818, EC 5.4.2.8). Catalysed by phosphomannomutase: V1351_11760.
3) D-Mannose 1-phosphate => GDP-mannose. Reaction R00885.

[Further reactions]
  D-Fructose 1,6-bisphosphate => D-Fructose 6-phosphate. D-Fructose 1,6-bisphosphate + H2O <=> D-Fructose 6-phosphate + Orthophosphate (R00762, EC 3.1.3.11). Catalysed by fructose-1,6-bisphosphatase II: glpX (V1351_03035).
  D-Fructose 1,6-bisphosphate <=> D-Glyceraldehyde 3-phosphate. D-Fructose 1,6-bisphosphate <=> Glycerone phosphate + D-Glyceraldehyde 3-phosphate (R01068, EC 4.1.2.13). Catalysed by fructose-bisphosphate aldolase, class II: fbaA (V1351_00825).
  D-Glyceraldehyde 3-phosphate <=> Glycerone phosphate (R01015, EC 5.3.1.1). Catalysed by triosephosphate isomerase (TIM): tpiA (V1351_08595).
  D-Fructose 1-phosphate <=> Glycerone phosphate + D-Glyceraldehyde (R02568, EC 4.1.2.13). Catalysed by fructose-bisphosphate aldolase, class II: fbaA.

[Modules complete in this genome]
  GDP-Man biosynthesis, Fru-6P => GDP-Man (M01000)
